Organism: Rhynochetos jubatus. Proteins placed by automatic annotation (unreviewed entries).

Sub-pathway: 7,8-dihydroneopterin triphosphate from GTP
Step 1 of 1: GTP cyclohydrolase I (EC 3.5.4.16). Genes: Gch1 (RHYJUB_R03782, A0A7K6SAT0)
  GTP + H2O = 7,8-dihydroneopterin 3'-triphosphate + formate + H(+) [RHEA:17473]

Pathway: 7,8-dihydroneopterin triphosphate biosynthesis (cofactor biosynthesis) in Rhynochetos jubatus.
